16S rRNA modification in Bacterioplanoides SCSIO 12839

Genome GCF_024397975.1 (Gammaproteobacteria); 12 of 16 orthologous groups present.

- RsmA, 16S rRNA A1518 and A1519 N6-dimethyltransferase RsmA/KsgA/DIM1 (COG0030; EC 2.1.1.182): KFF03_RS04245 (WP_255859101.1, 283 aa)
- RsmB, 16S rRNA C967 or C1407 C5-methylase, RsmB/RsmF family (COG0144; EC 2.1.1.176): KFF03_RS11855 (WP_255857131.1, 479 aa), KFF03_RS17475 (WP_255858204.1, 454 aa)
- RsmC, 16S rRNA G1207 or 23S rRNA G1835 methylase RsmC/RlmG (COG2813; EC 2.1.1.172;EC 2.1.1.174): KFF03_RS09700 (WP_255856694.1, 359 aa), KFF03_RS13175 (WP_255857387.1, 338 aa)
- RsmD, 16S rRNA G966 N2-methylase RsmD (COG0742; EC 2.1.1.171): KFF03_RS00530 (WP_255858342.1, 183 aa)
- RsmE, 16S rRNA U1498 N3-methylase RsmE (COG1385; EC 2.1.1.193): KFF03_RS01425 (WP_255858496.1, 241 aa)
- RsmG, 16S rRNA G527 N7-methylase RsmG (COG0357; EC 2.1.1.170): KFF03_RS17580 (WP_255858225.1, 213 aa)
- RmsH, 16S rRNA C1402 N4-methylase RsmH (COG0275; EC 2.1.1.199): KFF03_RS04635 (WP_255859209.1, 318 aa)
- RsmI, 16S rRNA C1402 (ribose-2'-O) methylase RsmI (COG0313; EC 2.1.1.198): KFF03_RS04860 (WP_255859292.1, 286 aa)
- RimM, 16S rRNA maturation factor RimM (COG0806): KFF03_RS05540 (WP_255859529.1, 188 aa)
- RsuA, 16S rRNA U516 or 23S rRNA U2605 pseudouridylate synthase RsuA (COG1187; EC 5.4.99.19): KFF03_RS07490 (WP_255860356.1, 279 aa), KFF03_RS09265 (WP_255856611.1, 211 aa)
- YbeY, 16S rRNA maturation RNase YbeY (COG0319): KFF03_RS04750 (WP_255860840.1, 157 aa)
- RlmE, 16S rRNA U1369 methylase RlmE/FtsJ (COG0293): KFF03_RS03035 (WP_255858817.1, 209 aa)
Not found in this genome: IMP4 (COG2136), Nop10 (COG2260), Tsr3 (COG2042), GAR1 (COG3277)
